Lipoprotein biosynthesis (diacylglyceryl transfer) in Devosia lucknowensis

Class: Protein modification. Proteins placed by automatic annotation (unreviewed entries).

Member: phosphatidylglycerol--prolipoprotein diacylglyceryl transferase (EC 2.5.1.145). Genes: lgt (SAMN06295905_1960, A0A1Y6FF09)
  L-cysteinyl-[prolipoprotein] + a 1,2-diacyl-sn-glycero-3-phospho-(1'-sn-glycerol) = an S-1,2-diacyl-sn-glyceryl-L-cysteinyl-[prolipoprotein] + sn-glycerol 1-phosphate + H(+) [RHEA:56712]
